# Protein modification > glycosylation > O-linked glycosylation > serine/threonine O-linked glycosylation

Organism: Davidia involucrata
Source: MapMan bin assignment (PLAZA 5.0)

Protein modification > glycosylation > O-linked glycosylation > serine/threonine O-linked glycosylation > O-fucosyltransferase (SPY) (2):
Dinv21169, Dinv31718

Protein modification > glycosylation > O-linked glycosylation > serine/threonine O-linked glycosylation > N-acetylglucosamine transferase (SEC) (2):
- Dinv32173
- Dinv10856

Protein modification > glycosylation > O-linked glycosylation > serine/threonine O-linked glycosylation > O-fucosyltransferase (OFT1) (1):
- Dinv11863

Identifier: 18.1.2.2
Parent bin: Protein modification > glycosylation > O-linked glycosylation
Child terms with annotated genes: Protein modification > glycosylation > O-linked glycosylation > serine/threonine O-linked glycosylation > O-fucosyltransferase (SPY) (2); Protein modification > glycosylation > O-linked glycosylation > serine/threonine O-linked glycosylation > N-acetylglucosamine transferase (SEC) (2); Protein modification > glycosylation > O-linked glycosylation > serine/threonine O-linked glycosylation > O-fucosyltransferase (OFT1) (1)
